2-dehydro-3-deoxy-D-gluconate degradation in Xenorhabdus vietnamensis

Class: Carbohydrate acid metabolism. Proteins placed by automatic annotation (unreviewed entries).

Sub-pathway: D-glyceraldehyde 3-phosphate and pyruvate from 2-dehydro-3-deoxy-D-gluconate
Step 2 of 2: 2-dehydro-3-deoxy-phosphogluconate aldolase (EC 4.1.2.14); 2-dehydro-3-deoxy-phosphogluconate/2-dehydro-3-deoxy-6-phosphogalactonate aldolase (EC 4.1.2.55). Genes: Xvie_01640 (A0A1Y2S901)
  2-dehydro-3-deoxy-6-phospho-D-gluconate = D-glyceraldehyde 3-phosphate + pyruvate [RHEA:17089]
